Lipid metabolism > fatty acid biosynthesis > endoplasmic reticulum-localized fatty acid elongase (FAE) system > fatty acid elongation complex > 3-ketoacyl-CoA reductase (KCR)
Triticum aestivum, MapMan bin assignment (PLAZA 5.0)

Identifier: 5.1.6.1.1
Parent bin: Lipid metabolism > fatty acid biosynthesis > endoplasmic reticulum-localized fatty acid elongase (FAE) system > fatty acid elongation complex

Genes assigned to this bin (54):
LOC123041559, LOC123042268, LOC123045797, LOC123047166, LOC123049538, LOC123053688, LOC123055996, LOC123059163, LOC123066350, LOC123075406, LOC123081561, LOC123081818, LOC123083321, LOC123084558, LOC123094971, LOC123100051, LOC123107263, LOC123116420, LOC123121955, LOC123123033, LOC123127617, LOC123137349, LOC123144709, LOC123150447, LOC123151566,
LOC123152177, LOC123153838, LOC123154335, LOC123154881, LOC123157301, LOC123157868, LOC123160328, LOC123160715, LOC123162579, LOC123163947, LOC123164131, LOC123164734, LOC123166168, LOC123166790, LOC123166830, LOC123167660, LOC123167985, LOC123169646, LOC123170443, LOC123172910, LOC123172913, LOC123177099, LOC123181215, LOC123185636, LOC123189565,
LOC123191934, TraesCS1D03G0930600, TraesCS7B03G0031200, TraesCS7D03G0106300
